MapMan bin: RNA biosynthesis > transcriptional regulation > bZIP  transcription factor superfamily > transcription factor (HY5)
Species: Solanum lycopersicum
Database: MapMan bin assignment (MapMan store resource 539)
Identifier: 15.5.4.3
Parent bin: RNA biosynthesis > transcriptional regulation > bZIP  transcription factor superfamily

Genes assigned to this bin (1):
- HY5 (THY5 protein)
